Menaquinone biosynthesis in Listeria monocytogenes EGD-e

Class: Quinol/quinone metabolism. Proteins placed by automatic annotation (unreviewed entries).

Sub-pathway: menaquinol from 1,4-dihydroxy-2-naphthoate
Step 1 of 2: 1,4-dihydroxy-2-naphthoate polyprenyltransferase (EC 2.5.1.74). Genes: menA (lmo1677, Q8Y6K7)
  an all-trans-polyprenyl diphosphate + 1,4-dihydroxy-2-naphthoate + H(+) = a 2-demethylmenaquinol + CO2 + diphosphate [RHEA:26478]

Not placed at a step:
Member: o-succinylbenzoate synthase (EC 4.2.1.113). Genes: menC (lmo2520, Q8Y4D0)
  (1R,6R)-6-hydroxy-2-succinyl-cyclohexa-2,4-diene-1-carboxylate = 2-succinylbenzoate + H2O [RHEA:10196]
Member: 2-succinyl-6-hydroxy-2,4-cyclohexadiene-1-carboxylate synthase (EC 4.2.99.20). Genes: menH (lmo1674, Q8Y6L0)
  5-enolpyruvoyl-6-hydroxy-2-succinyl-cyclohex-3-ene-1-carboxylate = (1R,6R)-6-hydroxy-2-succinyl-cyclohexa-2,4-diene-1-carboxylate + pyruvate [RHEA:25597]
Member: 1,4-dihydroxy-2-naphthoyl-CoA synthase (EC 4.1.3.36). Genes: menB (Q8Y6L1)
  2-succinylbenzoyl-CoA + H(+) = 1,4-dihydroxy-2-naphthoyl-CoA + H2O [RHEA:26562]
Other members. Genes: lmo2635 (Q8Y438)
